One subsystem of AGORA2 Lactobacillus sanfranciscensis TMW 1 1304, a genome-scale metabolic model of Lactobacillus sanfranciscensis TMW 1 1304, version 2.01: 7 reactions and 7 genes.
Reactions are grouped by the subsystem they have in other AGORA2 strains.

reaction | equation | compartment | EC | gene rule | PMID
Glutamine-Fructose-6-Phosphate Transaminase | D-Fructose 6-phosphate + L-glutamine => D-Glucosamine 6-phosphate + L-glutamate | cytoplasm | 2.6.1.16 | LSA_RS02715 | -
UDP-N-Acetylglucosamine Diphosphorylase | N-Acetyl-D-glucosamine 1-phosphate + proton + UTP => Diphosphate + UDP-N-acetyl-alpha-D-glucosamine(2-) | cytoplasm | 2.7.7.23 | LSA_RS01960 and LSA_RS01960 | -
UDP-N-acetylglucosamine 2-epimerase | UDP-N-acetyl-alpha-D-glucosamine(2-) <=> UDP-N-acetyl-D-mannosamine | cytoplasm | 5.1.3.14 | - | -
beta-1,4-N-acetylmannosaminyltransferase | UDP-N-acetyl-D-mannosamine + Undecaprenyl diphospho N-acetyl-glucosamine <=> N-Acetyl-beta-D-mannosaminyl-1,4-N-acetyl-D- glucosaminyldiphosphoundecaprenol + proton + UDP | cytoplasm | 2.4.1.187 | - | -
UDP-N-Acetylglucosamine 4-Epimerase | UDP-N-acetyl-alpha-D-glucosamine(2-) <=> UDP-N-acetyl-D-galactosamine(2-) | cytoplasm | 5.1.3.7 | LSA_RS06210 | -
UDP-N-acetylglucosamine 1-carboxyvinyltransferase (EC 2.5.1.7) | Phosphoenolpyruvate + UDP-N-acetyl-alpha-D-glucosamine(2-) <=> hydrogenphosphate + UDP-N-acetyl-3-O-(1-carboxyvinyl)-D-glucosamine | cytoplasm | 2.5.1.7 | LSA_RS01995 or LSA_RS04635 | -
UDPgalactopyranose mutase | UDP-D-galactose(2-) => UDP-D-galacto-1,4-furanose | cytoplasm | 5.4.99.9 | LSA_RS06350 or LSA_RS06320 | -

Subsystem: Aminosugar metabolism